Heme biosynthesis in Bradyrhizobium japonicum USDA 6

Genome GCF_000284375.1 (Alphaproteobacteria); 12 of 14 orthologous groups present.

- GlnS, Glutamyl-tRNA synthetase (COG0008; EC 6.1.1.17): BJ6T_RS07170 (WP_014491640.1, 289 aa), BJ6T_RS23450 (WP_014494957.1, 475 aa), BJ6T_RS23455 (WP_014494958.1, 558 aa)
  tRNA(Glu) + L-glutamate + ATP = L-glutamyl-tRNA(Glu) + AMP + diphosphate
- HemL, Glutamate-1-semialdehyde aminotransferase (COG0001; EC 5.4.3.8): BJ6T_RS13490 (WP_014492926.1, 554 aa)
  (S)-4-amino-5-oxopentanoate = 5-aminolevulinate
- HemB, Delta-aminolevulinic acid dehydratase (porphobilinogen synthase) (COG0113; EC 4.2.1.24): BJ6T_RS22460 (WP_014494767.1, 353 aa)
  2 5-aminolevulinate = porphobilinogen + 2 H2O + H(+)
- HemC, Porphobilinogen deaminase (COG0181; EC 2.5.1.61): BJ6T_RS35830 (WP_014497482.1, 326 aa)
  4 porphobilinogen + H2O = hydroxymethylbilane + 4 NH4(+)
- HemD, Uroporphyrinogen-III synthase (COG1587; EC 4.2.1.75): BJ6T_RS02595 (WP_014490732.1, 253 aa), BJ6T_RS17955 (WP_014493875.1, 279 aa)
  hydroxymethylbilane = uroporphyrinogen III + H2O
- HemE, Uroporphyrinogen-III decarboxylase (COG0407; EC 4.1.1.37): BJ6T_RS35825 (WP_014497481.1, 344 aa)
  uroporphyrinogen III + 4 H(+) = coproporphyrinogen III + 4 CO2
- HemF, Coproporphyrinogen III oxidase, oxygen-dependent (COG0408; EC 1.3.3.3): BJ6T_RS35375 (WP_028170425.1, 295 aa)
  coproporphyrinogen III + O2 + 2 H(+) = protoporphyrinogen IX + 2 CO2 + 2 H2O
- HemN, Coproporphyrinogen III oxidase, SAM-dependent (COG0635; EC 1.3.98.3): BJ6T_RS03105 (WP_014490828.1, 384 aa), BJ6T_RS11220 (WP_014492466.1, 450 aa), BJ6T_RS37705 (WP_014497827.1, 445 aa)
  coproporphyrinogen III + 2 S-adenosyl-L-methionine = protoporphyrinogen IX + 2 5'-deoxyadenosine + 2 L-methionine + 2 CO2
- HemY, Protoporphyrinogen IX oxidase (COG1232; EC 1.3.3.4): BJ6T_RS21055 (WP_014494492.1, 687 aa)
  protoporphyrinogen IX + 3 O2 = protoporphyrin IX + 3 H2O2
- HemJ, Protoporphyrinogen oxidase HemJ (COG1981; EC 1.3.99.-): BJ6T_RS02930 (WP_014490794.1, 144 aa)
- HemH, Protoheme ferro-lyase (ferrochelatase) (COG0276; EC 4.99.1.1): BJ6T_RS07915 (WP_014491785.1, 345 aa)
- CysG2, Siroheme synthase (precorrin-2 oxidase/ferrochelatase domain) (COG1648; EC 1.3.1.76): BJ6T_RS39950 (WP_014498191.1, 474 aa)
  precorrin-2 + NAD(+) = sirohydrochlorin + NADH + 2 H(+)
Not found in this genome: HemA (COG0373), FldA (COG0716)
